A KEGG organism pathway
Organism: Argiope bruennichi (wasp spider) (Eukaryotes > Animals > other Arthropods > Chelicerates)
Projected from a reference pathway through KEGG orthologs, so not all of it need apply to this organism.

[Reaction sequence 1]
1) beta-D-Glucose 6-phosphate => D-Glucono-1,5-lactone 6-phosphate. beta-D-Glucose 6-phosphate + NADP+ <=> D-Glucono-1,5-lactone 6-phosphate + NADPH + H+ (R02736, EC 1.1.1.363, 1.1.1.49). Catalysed by glucose-6-phosphate 1-dehydrogenase: Zw (129960600). Alternatively: beta-D-Glucose 6-phosphate + NAD+ <=> D-Glucono-1,5-lactone 6-phosphate + NADH + H+ (R10907, EC 1.1.1.363). Catalysed by glucose-6-phosphate 1-dehydrogenase: Zw.
2) D-Glucono-1,5-lactone 6-phosphate => 6-Phospho-D-gluconate. D-Glucono-1,5-lactone 6-phosphate + H2O <=> 6-Phospho-D-gluconate (R02035, EC 3.1.1.31). Catalysed by 6-phosphogluconolactonase: 129981314.
3) 6-Phospho-D-gluconate => D-Ribulose 5-phosphate. 6-Phospho-D-gluconate + NADP+ <=> D-Ribulose 5-phosphate + CO2 + NADPH + H+ (R01528, EC 1.1.1.44). Catalysed by 6-phosphogluconate dehydrogenase: Pgd (129987860). Alternatively: 6-Phospho-D-gluconate + NAD+ <=> D-Ribulose 5-phosphate + CO2 + NADH + H+ (R10221, EC 1.1.1.343). Catalysed by 6-phosphogluconate dehydrogenase: Pgd.
4) D-Ribulose 5-phosphate <=> D-Xylulose 5-phosphate (R01529, EC 5.1.3.1). Catalysed by ribulose-phosphate 3-epimerase: Rpe (129966831).
5) From the product of step 3: D-Ribulose 5-phosphate <=> D-Ribose 5-phosphate. D-Ribose 5-phosphate <=> D-Ribulose 5-phosphate (R01056, EC 5.3.1.6). Catalysed by ribose 5-phosphate isomerase A: Rpi (129966982).
6) D-Ribose 5-phosphate + D-Xylulose 5-phosphate <=> Sedoheptulose 7-phosphate + D-Glyceraldehyde 3-phosphate. Sedoheptulose 7-phosphate + D-Glyceraldehyde 3-phosphate <=> D-Ribose 5-phosphate + D-Xylulose 5-phosphate (R01641, EC 2.2.1.1). Catalysed by transketolase: 129965825, 129963891.
7) Sedoheptulose 7-phosphate + D-Glyceraldehyde 3-phosphate <=> D-Erythrose 4-phosphate + D-Fructose 6-phosphate (R08575, EC 2.2.1.2). Catalysed by transaldolase: Taldo (129963872).
8) D-Erythrose 4-phosphate + D-Xylulose 5-phosphate <=> D-Fructose 6-phosphate + D-Glyceraldehyde 3-phosphate. D-Fructose 6-phosphate + D-Glyceraldehyde 3-phosphate <=> D-Erythrose 4-phosphate + D-Xylulose 5-phosphate (R01067, EC 2.2.1.1). Catalysed by transketolase: 129965825, 129963891.
9) D-Fructose 6-phosphate <=> alpha-D-Glucose 6-phosphate. alpha-D-Glucose 6-phosphate <=> D-Fructose 6-phosphate (R13199, EC 5.3.1.9). Catalysed by glucose-6-phosphate isomerase: Pgi (129987831).
10) alpha-D-Glucose 6-phosphate <=> beta-D-Glucose 6-phosphate (R02739, EC 5.3.1.9). Catalysed by glucose-6-phosphate isomerase: Pgi.

[Further reactions]
D-Fructose 6-phosphate => D-Fructose 1,6-bisphosphate. ATP + D-Fructose 6-phosphate <=> ADP + D-Fructose 1,6-bisphosphate (R00756, EC 2.7.1.11). Catalysed by 6-phosphofructokinase 1: 129968758, 129965387.
D-Fructose 1,6-bisphosphate <=> D-Glyceraldehyde 3-phosphate. D-Fructose 1,6-bisphosphate <=> Glycerone phosphate + D-Glyceraldehyde 3-phosphate (R01068, EC 4.1.2.13). Catalysed by fructose-bisphosphate aldolase, class I: Ald1 (129975251).
D-Ribose 5-phosphate <=> 5-Phospho-alpha-D-ribose 1-diphosphate. ATP + D-Ribose 5-phosphate <=> AMP + 5-Phospho-alpha-D-ribose 1-diphosphate (R01049, EC 2.7.6.1). Catalysed by ribose-phosphate pyrophosphokinase: Prps (129983657), 129962740.
D-Fructose 1,6-bisphosphate => D-Fructose 6-phosphate. D-Fructose 1,6-bisphosphate + H2O <=> D-Fructose 6-phosphate + Orthophosphate (R00762, EC 3.1.3.11). Catalysed by fructose-1,6-bisphosphatase I: fbp (129966839).
alpha-D-Glucose 6-phosphate <=> beta-D-Fructose 6-phosphate (R02740, EC 5.3.1.9). Catalysed by glucose-6-phosphate isomerase: Pgi.
D-Glycerate => 2-Phospho-D-glycerate. D-Glycerate + ATP <=> 2-Phospho-D-glycerate + ADP (R08572, EC 2.7.1.165). Catalysed by glycerate 2-kinase: 129965372.
D-Glucono-1,5-lactone => D-Gluconic acid. D-Glucono-1,5-lactone + H2O <=> D-Gluconic acid (R01519, EC 3.1.1.17). Catalysed by gluconolactonase: 129975602.
D-Ribose <=> D-Ribose 5-phosphate. ATP + D-Ribose <=> ADP + D-Ribose 5-phosphate (R01051, EC 2.7.1.15). Catalysed by ribokinase: 129984120.
alpha-D-Ribose 1-phosphate <=> D-Ribose 5-phosphate (R01057, EC 5.4.2.2, 5.4.2.7). Catalysed by phosphoglucomutase: Pgm1 (129976146), 129980595; phosphoglucomutase / phosphopentomutase: Pgm2a (129958985).
Sedoheptulose => Sedoheptulose 7-phosphate. ATP + Sedoheptulose <=> ADP + Sedoheptulose 7-phosphate (R01844, EC 2.7.1.14). Catalysed by sedoheptulokinase: 129966000.
2-Deoxy-D-ribose 1-phosphate <=> 2-Deoxy-D-ribose 5-phosphate (R02749, EC 5.4.2.7). Catalysed by phosphoglucomutase / phosphopentomutase: Pgm2a.
2-Deoxy-D-ribose 5-phosphate <=> D-Glyceraldehyde 3-phosphate. 2-Deoxy-D-ribose 5-phosphate <=> D-Glyceraldehyde 3-phosphate + Acetaldehyde (R01066, EC 4.1.2.4). Catalysed by deoxyribose-phosphate aldolase: Dera (129960741).
Deoxyribose <=> 2-Deoxy-D-ribose 5-phosphate. 2-Deoxy-D-ribose 5-phosphate + ADP <=> Deoxyribose + ATP (R02750, EC 2.7.1.15). Catalysed by ribokinase: 129984120.

Name of this pathway: Pentose phosphate pathway - Argiope bruennichi (wasp spider)
KEGG pathway abru00030
Class: Metabolism > Carbohydrate metabolism

[Modules complete in this genome]
Pentose phosphate pathway (Pentose phosphate cycle) (M00004)
PRPP biosynthesis, ribose-5P => PRPP (M00005)
Pentose phosphate pathway, oxidative phase, glucose-6P => ribulose-5P (M00006)
Pentose phosphate pathway, non-oxidative phase, fructose-6P => ribose-5P (M00007)
